A KEGG organism pathway
Organism: Brasilonema sennae (Prokaryotes > Bacteria > Cyanobacteriota > Brasilonema)
Genes are placed on KEGG's reference pathway by orthology. The organism may not use every step.
Only part of this genome's gene assignments is listed here.

Reactions
- L-Asparagine => L-Aspartate. L-Asparagine + H2O <=> L-Aspartate + Ammonia (R00485, EC 3.5.1.1). Catalysed by L-asparaginase: DP114_25960.
- 3-Cyano-L-alanine => gamma-Glutamyl-beta-cyanoalanine. 3-Cyano-L-alanine + L-Glutamate <=> gamma-Glutamyl-beta-cyanoalanine + H2O (R03970, EC 2.3.2.2). Catalysed by gamma-glutamyltranspeptidase / glutathione hydrolase: ggt (DP114_17110).
- 3-Aminopropiononitrile => gamma-Glutamyl-beta-aminopropiononitrile. 3-Aminopropiononitrile + L-Glutamate <=> gamma-Glutamyl-beta-aminopropiononitrile + H2O (R03971, EC 2.3.2.2). Catalysed by gamma-glutamyltranspeptidase / glutathione hydrolase: ggt.
- Dhurrin => (S)-4-Hydroxymandelonitrile. Dhurrin + H2O <=> (S)-4-Hydroxymandelonitrile + beta-D-Glucose (R10035, EC 3.2.1.21). Catalysed by beta-glucosidase: DP114_14125.
- Glycine <=> L-Serine. 5,10-Methylenetetrahydrofolate + Glycine + H2O <=> Tetrahydrofolate + L-Serine (R00945, EC 2.1.2.1). Catalysed by glycine hydroxymethyltransferase: glyA (DP114_03625).
- Prunasin => Mandelonitrile. Prunasin + H2O <=> Mandelonitrile + D-Glucose (R02558, EC 3.2.1.21). Catalysed by beta-glucosidase: DP114_14125.
- Amygdalin => Prunasin. Prunasin + D-Glucose <=> Amygdalin + H2O (R02985, EC 3.2.1.21). Catalysed by beta-glucosidase: DP114_14125.
- Lotaustralin => (2R)-2-Hydroxy-2-methylbutanenitrile. Lotaustralin + H2O <=> (2R)-2-Hydroxy-2-methylbutanenitrile + beta-D-Glucose (R10039, EC 3.2.1.21). Catalysed by beta-glucosidase: DP114_14125.
- Linamarin => Acetone cyanohydrin. Linamarin + H2O <=> Acetone cyanohydrin + beta-D-Glucose (R10040, EC 3.2.1.21). Catalysed by beta-glucosidase: DP114_14125.

This pathway is Cyanoamino acid metabolism - Brasilonema sennae.
KEGG pathway bsen00460
Class: Metabolism > Metabolism of other amino acids
